EMBL GEMs Mycoplasma putrefaciens KS1: Cysteine Metabolism
Organism: Mycoplasma putrefaciens KS1
3 reactions and 2 genes.
The model file names no subsystems; reactions are grouped by the subsystem or pathway that their identifiers have in BiGG, VMH, KEGG or MetaCyc, so a group may be only a fragment of its pathway.

- Cys-Gly + H2O → L-Cysteine + Glycine in the cytosol. Alanyl aminopeptidase (cys-gly) (EC 3.4.13.18), encoded by WP_014035333.1.
- L-Cysteine → L-Alanine + Sulfur in the cytosol. Cysteine desulfurase, no gene assigned.
- ATP + GTP + H2O + Sulfate → Adenosine 5'-phosphosulfate + GDP + Phosphate + Diphosphate in the cytosol. Sulfate adenyltransferase (EC 2.7.7.4), encoded by WP_014035359.1.

Genes: WP_014035333.1, WP_014035359.1